Gut microbiome atlas model msp_1526: Nitrotoluene degradation
Organism: unclassified Succinatimonas (metagenomic species pangenome msp_1526)
3 reactions.
The model file names no subsystems; reactions are grouped by the subsystem or pathway that their identifiers have in BiGG, VMH, KEGG or MetaCyc, so a group may be only a fragment of its pathway.

- 2 NADPH + 2 H+ + Trinitrotoluene -> H2O + 2 NADP + 4-Hydroxylamino-2,6-dinitrotoluene in the cytosol. rxn07804 (EC 1.-.-.-), no gene assigned.
- 2 NADH + 2 H+ + Trinitrotoluene -> H2O + 2 NAD + 4-Hydroxylamino-2,6-dinitrotoluene in the cytosol. rxn07807 (EC 1.-.-.-), no gene assigned.
- 2 NADH + 2 H+ + Trinitrotoluene <-> H2O + 2 NAD + 2-Hydroxylamino-4,6-dinitrotoluene in the cytosol. rxn07832 (EC 1.-.-.-), no gene assigned.